UMP biosynthesis via salvage pathway in Sulfurovum riftiae

Class: Pyrimidine metabolism. Proteins placed by automatic annotation (unreviewed entries).

Sub-pathway: UMP from uracil
Step 1 of 1: uracil phosphoribosyltransferase (EC 2.4.2.9). Genes: AS592_04560 (A0A151CEA8)
  UMP + diphosphate = 5-phospho-alpha-D-ribose 1-diphosphate + uracil [RHEA:13017]
